5-phospho-alpha-D-ribose 1-diphosphate biosynthesis in Desulfohalobium retbaense DSM 5692

Class: Metabolic intermediate biosynthesis. Proteins placed by automatic annotation (unreviewed entries).

Sub-pathway: 5-phospho-alpha-D-ribose 1-diphosphate from D-ribose 5-phosphate (route I)
Step 1 of 1: ribose-phosphate diphosphokinase (EC 2.7.6.1). Genes: prs (Dret_0839, C8X133)
  D-ribose 5-phosphate + ATP = 5-phospho-alpha-D-ribose 1-diphosphate + AMP + H(+) [RHEA:15609]
